EMBL GEMs Vibrio tubiashii ATCC 19109: Glycolysis / Gluconeogenesis
Organism: Vibrio tubiashii ATCC 19109
22 reactions and 32 genes.
The model file names no subsystems; reactions are grouped by the subsystem or pathway that their identifiers have in BiGG, VMH, KEGG or MetaCyc, so a group may be only a fragment of its pathway.

reaction | equation | compartment | EC | gene rule | PMID
ENO: Enolase | D-Glycerate 2-phosphate <-> H2O + Phosphoenolpyruvate | cytosol | 4.2.1.11 | eno [WP_004744746_1] | -
PYK: Pyruvate kinase | ADP + H+ + Phosphoenolpyruvate -> ATP + Pyruvate | cytosol | 2.7.1.40 | pykF [WP_004742539_1] or IX91_RS03670 [WP_004744387_1] or fabF [WP_004746552_1] or pyk [WP_004746621_1] | -
LDH_L: L-lactate dehydrogenase | L-Lactate + Nicotinamide adenine dinucleotide <-> H+ + Nicotinamide adenine dinucleotide - reduced + Pyruvate | cytosol | 1.1.1.27 | IX91_RS08120 [WP_004742827_1] | -
PDH: Pyruvate dehydrogenase | Coenzyme A + Nicotinamide adenine dinucleotide + Pyruvate -> Acetyl-CoA + CO2 + Nicotinamide adenine dinucleotide - reduced | cytosol | 2.3.1.12 | aceE [WP_004742611_1] and aceF [WP_004742612_1] and lpdA [WP_004742613_1] | -
POR_syn: Pyruvate-ferredoxin oxidoreductase | Coenzyme A + Pyruvate + 2 Oxidized ferredoxin -> Acetyl-CoA + CO2 + H+ + 2 Reduced ferredoxin | cytosol | 1.2.7.1, 1.2.7.11 | - | -
PPS: Phosphoenolpyruvate synthase | ATP + H2O + Pyruvate -> AMP + 2 H+ + Phosphoenolpyruvate + Phosphate | cytosol | 2.7.9.2 | ppsA [WP_004745618_1] | -
PGM: Phosphoglycerate mutase | D-Glycerate 2-phosphate <-> 3-Phospho-D-glycerate | cytosol | 5.4.2.12 | IX91_RS15915 [WP_004744121_1] or gpmM [WP_004747627_1] | -
PGK: Phosphoglycerate kinase | 3-Phospho-D-glycerate + ATP <-> 3-Phospho-D-glyceroyl phosphate + ADP | cytosol | 2.7.2.3 | IX91_RS01815 [WP_004742530_1] | -
GAPD: Glyceraldehyde-3-phosphate dehydrogenase | Glyceraldehyde 3-phosphate + Nicotinamide adenine dinucleotide + Phosphate <-> 3-Phospho-D-glyceroyl phosphate + H+ + Nicotinamide adenine dinucleotide - reduced | cytosol | 1.2.1.59 | IX91_RS14340 [WP_004745033_1] or IX91_RS21200 [WP_004745089_1] or gap [WP_004748683_1] | -
FBA: Fructose-bisphosphate aldolase | D-Fructose 1,6-bisphosphate <-> Dihydroxyacetone phosphate + Glyceraldehyde 3-phosphate | cytosol | 4.1.2.13 | fbaA [WP_004742531_1] or IX91_RS06290 [WP_004743412_1] | -
TPI: Triose-phosphate isomerase | Dihydroxyacetone phosphate <-> Glyceraldehyde 3-phosphate | cytosol | 5.3.1.1 | tpiA [WP_004743323_1] | -
FBP: Fructose-bisphosphatase | D-Fructose 1,6-bisphosphate + H2O -> D-Fructose 6-phosphate + Phosphate | cytosol | 3.1.3.11 | glpX [WP_004743252_1] or fbp [WP_038197930_1] | -
PFK: Phosphofructokinase | ATP + D-Fructose 6-phosphate -> ADP + D-Fructose 1,6-bisphosphate + H+ | cytosol | 2.7.1.11 | pfkA [WP_004743314_1] | -
PGI: Glucose-6-phosphate isomerase | D-Glucose 6-phosphate <-> D-Fructose 6-phosphate | cytosol | 5.3.1.9 | pgi [WP_038197945_1] | -
G6PP: Glucose-6-phosphate phosphatase | D-Glucose 6-phosphate + H2O -> D-Glucose + Phosphate | cytosol | 3.1.3.9 | IX91_RS16915 [WP_004747701_1] | -
HEX1: Hexokinase (D-glucose:ATP) | ATP + D-Glucose -> ADP + D-Glucose 6-phosphate + H+ | cytosol | 2.7.1.2 | nagC [WP_004744496_1] or mlc [WP_004746625_1] | -
GLBRAN2: 1,4-alpha-glucan branching enzyme (glycogen -> bglycogen) | Glycogen -> Branching glycogen | cytosol | 2.4.1.18 | glgB [WP_004743945_1] | -
GLCP2: Glycogen phosphorylase | Branching glycogen + Phosphate -> D-Glucose 1-phosphate | cytosol | 2.4.1.1 | IX91_RS22495 [WP_004743947_1] | -
GLGC: Glucose-1-phosphate adenylyltransferase | ATP + D-Glucose 1-phosphate + H+ -> ADPglucose + Diphosphate | cytosol | 2.7.7.27 | glgC [WP_004744342_1] or glgC [WP_004749141_1] | -
GLCS1: Glycogen synthase (ADPGlc) | ADPglucose -> ADP + Glycogen + H+ | cytosol | 2.4.1.21 | glgA [WP_004744341_1] or IX91_RS07850 [WP_004748947_1] | -
GLCP: Glycogen phosphorylase | Glycogen + Phosphate -> D-Glucose 1-phosphate | cytosol | - | glgB [WP_004743945_1] or IX91_RS22495 [WP_004743947_1] | -
GLDBRAN2: Glycogen debranching enzyme (bglycogen -> glycogen) | Branching glycogen -> Glycogen | cytosol | 2.4.1.18 | glgX [WP_004745707_1] | -